Pathway: Lysine biosynthesis - Rhodocyclaceae bacterium Thauera-like
KEGG pathway rbh00300
Organism: Rhodocyclaceae bacterium Thauera-like (Prokaryotes > Bacteria > Betaproteobacteria > unclassified Rhodocyclaceae)
Genes are placed on KEGG's reference pathway by orthology. The organism may not use every step.
Class: Metabolism > Amino acid metabolism

Lysine biosynthesis, succinyl-DAP pathway, aspartate => lysine (module M00016, complete in this genome):
1) L-Aspartate => 4-Phospho-L-aspartate. ATP + L-Aspartate <=> ADP + 4-Phospho-L-aspartate (R00480, EC 2.7.2.4). Catalysed by aspartate kinase: B4966_09085.
2) 4-Phospho-L-aspartate => L-Aspartate 4-semialdehyde. L-Aspartate 4-semialdehyde + Orthophosphate + NADP+ <=> 4-Phospho-L-aspartate + NADPH + H+ (R02291, EC 1.2.1.11). Catalysed by aspartate-semialdehyde dehydrogenase: B4966_04310.
3) L-Aspartate 4-semialdehyde => (2S,4S)-4-Hydroxy-2,3,4,5-tetrahydrodipicolinate. L-Aspartate 4-semialdehyde + Pyruvate <=> (2S,4S)-4-Hydroxy-2,3,4,5-tetrahydrodipicolinate + H2O (R10147, EC 4.3.3.7). Catalysed by 4-hydroxy-tetrahydrodipicolinate synthase: B4966_09855.
4) (2S,4S)-4-Hydroxy-2,3,4,5-tetrahydrodipicolinate => 2,3,4,5-Tetrahydrodipicolinate. 2,3,4,5-Tetrahydrodipicolinate + NAD+ + H2O <=> (2S,4S)-4-Hydroxy-2,3,4,5-tetrahydrodipicolinate + NADH + H+ (R04198, EC 1.17.1.8). Catalysed by 4-hydroxy-tetrahydrodipicolinate reductase: B4966_04465. Alternatively: 2,3,4,5-Tetrahydrodipicolinate + NADP+ + H2O <=> (2S,4S)-4-Hydroxy-2,3,4,5-tetrahydrodipicolinate + NADPH + H+ (R04199, EC 1.17.1.8). Catalysed by 4-hydroxy-tetrahydrodipicolinate reductase: B4966_04465.
5) 2,3,4,5-Tetrahydrodipicolinate => N-Succinyl-2-L-amino-6-oxoheptanedioate. Succinyl-CoA + 2,3,4,5-Tetrahydrodipicolinate + H2O <=> CoA + N-Succinyl-2-L-amino-6-oxoheptanedioate (R04365, EC 2.3.1.117). Catalysed by 2,3,4,5-tetrahydropyridine-2,6-dicarboxylate N-succinyltransferase: B4966_07475.
6) N-Succinyl-2-L-amino-6-oxoheptanedioate <=> N-Succinyl-LL-2,6-diaminoheptanedioate. N-Succinyl-LL-2,6-diaminoheptanedioate + 2-Oxoglutarate <=> N-Succinyl-2-L-amino-6-oxoheptanedioate + L-Glutamate (R04475, EC 2.6.1.17). Catalysed by acetylornithine/N-succinyldiaminopimelate aminotransferase: B4966_06420; N-succinyldiaminopimelate aminotransferase: B4966_07480.
7) N-Succinyl-LL-2,6-diaminoheptanedioate => LL-2,6-Diaminoheptanedioate. N-Succinyl-LL-2,6-diaminoheptanedioate + H2O <=> Succinate + LL-2,6-Diaminoheptanedioate (R02734, EC 3.5.1.18). Catalysed by succinyl-diaminopimelate desuccinylase: B4966_07465.
8) LL-2,6-Diaminoheptanedioate <=> meso-2,6-Diaminoheptanedioate (R02735, EC 5.1.1.7). Catalysed by diaminopimelate epimerase: B4966_01715.
9) meso-2,6-Diaminoheptanedioate => L-Lysine. meso-2,6-Diaminoheptanedioate <=> L-Lysine + CO2 (R00451, EC 4.1.1.20). Catalysed by diaminopimelate decarboxylase: B4966_00725, B4966_11285.

Further reactions:
2-Oxoadipate <=> L-2-Aminoadipate. L-2-Aminoadipate + 2-Oxoglutarate <=> 2-Oxoadipate + L-Glutamate (R01939, EC 2.6.1.39). Catalysed by 2-aminoadipate transaminase: B4966_00130.
meso-2,6-Diaminoheptanedioate => UDP-N-acetylmuramoyl-L-alanyl-gamma-D-glutamyl-meso-2,6-diaminopimelate. ATP + UDP-N-acetylmuramoyl-L-alanyl-D-glutamate + meso-2,6-Diaminoheptanedioate <=> ADP + Orthophosphate + UDP-N-acetylmuramoyl-L-alanyl-gamma-D-glutamyl-meso-2,6-diaminopimelate (R02788, EC 6.3.2.13). Catalysed by UDP-N-acetylmuramoyl-L-alanyl-D-glutamate--2,6-diaminopimelate ligase: B4966_12640.
UDP-N-acetylmuramoyl-L-alanyl-gamma-D-glutamyl-meso-2,6-diaminopimelate => UDP-N-acetylmuramoyl-L-alanyl-D-glutamyl-6-carboxy-L-lysyl-D-alanyl-D-alanine. ATP + UDP-N-acetylmuramoyl-L-alanyl-gamma-D-glutamyl-meso-2,6-diaminopimelate + D-Alanyl-D-alanine <=> ADP + Orthophosphate + UDP-N-acetylmuramoyl-L-alanyl-D-glutamyl-6-carboxy-L-lysyl-D-alanyl-D-alanine (R04617, EC 6.3.2.10). Catalysed by UDP-N-acetylmuramoyl-tripeptide--D-alanyl-D-alanine ligase: B4966_12635.
L-Homoserine <=> L-Aspartate 4-semialdehyde. L-Homoserine + NAD+ <=> L-Aspartate 4-semialdehyde + NADH + H+ (R01773, EC 1.1.1.3). Catalysed by homoserine dehydrogenase: B4966_05340.
L-Homoserine <=> L-Aspartate 4-semialdehyde. L-Homoserine + NADP+ <=> L-Aspartate 4-semialdehyde + NADPH + H+ (R01775, EC 1.1.1.3). Catalysed by homoserine dehydrogenase: B4966_05340.

Modules complete in this genome:
Lysine biosynthesis, succinyl-DAP pathway, aspartate => lysine (M00016)
